Ether lipid metabolism - Durio zibethinus (durian)
KEGG pathway dzi00565
Organism: Durio zibethinus (durian) (Eukaryotes > Plants > Eudicots > Mallow family)
Derived from the reference map by orthology, which does not show that the pathway is active here.
Class: Metabolism > Lipid metabolism

Reactions:
* O-1-Alk-1-enyl-2-acyl-sn-glycero-3-phosphoethanolamine => 1-(1-Alkenyl)-sn-glycero-3-phosphoethanolamine. O-1-Alk-1-enyl-2-acyl-sn-glycero-3-phosphoethanolamine + H2O <=> 1-(1-Alkenyl)-sn-glycero-3-phosphoethanolamine + Carboxylate (R07379, EC 3.1.1.4). Catalysed by secretory phospholipase A2: PLA2-ALPHA (111304281); TAG lipase / steryl ester hydrolase / phospholipase A2 / LPA acyltransferase: 111293824, 111293825.
* O-1-Alk-1-enyl-2-acyl-sn-glycero-3-phosphoethanolamine => 1-Alkenyl-2-acylglycerol. O-1-Alk-1-enyl-2-acyl-sn-glycero-3-phosphoethanolamine + H2O <=> 1-Alkenyl-2-acylglycerol + Ethanolamine phosphate (R07381, EC 3.1.4.3). Catalysed by phospholipase C: 111276941, 111276942, 111286536, 111289777, 111295430, NPC2 (111301182), 111301326, 111313932.
* O-1-Alk-1-enyl-2-acyl-sn-glycero-3-phosphoethanolamine <=> 1-Alkenyl-2-acylglycerol. O-1-Alk-1-enyl-2-acyl-sn-glycero-3-phosphoethanolamine + CMP <=> 1-Alkenyl-2-acylglycerol + CDP-ethanolamine (R07384, EC 2.7.8.1). Catalysed by ethanolaminephosphotransferase: 111281872, 111288368.
* O-1-Alk-1-enyl-2-acyl-sn-glycero-3-phosphoethanolamine => 2-Acyl-1-(1-alkenyl)-sn-glycero-3-phosphate. O-1-Alk-1-enyl-2-acyl-sn-glycero-3-phosphoethanolamine + H2O <=> 2-Acyl-1-(1-alkenyl)-sn-glycero-3-phosphate + Ethanolamine (R07385, EC 3.1.4.4). Catalysed by phospholipase D1/2: PLDALPHA2 (111274439), PLDEPSILON (111274622), 111277347, 111277605, 111280725, 111285185, 111285925, 111285927, 111291372, PLDDELTA (111291989), 111292966, 111304657, 111308893, 111312850, 111313818; phospholipase D3/4: 111284869.
* 1-Organyl-2-lyso-sn-glycero-3-phosphocholine => 2-Acetyl-1-alkyl-sn-glycero-3-phosphocholine. Acetyl-CoA + 1-Organyl-2-lyso-sn-glycero-3-phosphocholine <=> CoA + 2-Acetyl-1-alkyl-sn-glycero-3-phosphocholine (R03437, EC 2.3.1.67). Catalysed by lysophosphatidylcholine acyltransferase / lyso-PAF acetyltransferase: 111304653, 111312680, 111313299, 111313816; lysophospholipid acyltransferase: 111278875, 111278876, 111281285.
* 1-Organyl-2-lyso-sn-glycero-3-phosphocholine => 1-Radyl-2-acyl-sn-glycero-3-phosphocholine. Acyl-CoA + 1-Organyl-2-lyso-sn-glycero-3-phosphocholine <=> CoA + 1-Radyl-2-acyl-sn-glycero-3-phosphocholine (R03438, EC 2.3.1.23). Catalysed by lysophosphatidylcholine acyltransferase / lyso-PAF acetyltransferase: 111304653, 111312680, 111313299, 111313816.
* 1-Radyl-2-acyl-sn-glycero-3-phosphocholine => 1-Organyl-2-lyso-sn-glycero-3-phosphocholine. 1-Radyl-2-acyl-sn-glycero-3-phosphocholine + H2O <=> 1-Organyl-2-lyso-sn-glycero-3-phosphocholine + Carboxylate (R07387, EC 3.1.1.4). Catalysed by secretory phospholipase A2: PLA2-ALPHA; TAG lipase / steryl ester hydrolase / phospholipase A2 / LPA acyltransferase: 111293824, 111293825.
* 1-Alkyl-2-acylglycerol => 1-Alkyl-2-acylglycerophosphoethanolamine. CDP-ethanolamine + 1-Alkyl-2-acylglycerol <=> CMP + 1-Alkyl-2-acylglycerophosphoethanolamine (R06364, EC 2.7.8.1). Catalysed by ethanolaminephosphotransferase: 111281872, 111288368.
